# Lipoic acid metabolism - Gallibacterium salpingitidis
KEGG pathway gss00785
Organism: Gallibacterium salpingitidis (Prokaryotes > Bacteria > other Gammaproteobacteria > Gallibacterium)
The steps and any description are KEGG's general ones. This genome's genes are matched to them by orthology.
Class: Metabolism > Metabolism of cofactors and vitamins

Pyruvate oxidation, pyruvate => acetyl-CoA (module M00307, complete in this genome)
Step 1: Pyruvate + Thiamin diphosphate => 2-(alpha-Hydroxyethyl)thiamine diphosphate. Pyruvate + Thiamin diphosphate <=> 2-(alpha-Hydroxyethyl)thiamine diphosphate + CO2 (R00014, EC 1.2.4.1). Catalysed by pyruvate dehydrogenase E1 component: aceE (NYR30_03825).
Step 2: 2-(alpha-Hydroxyethyl)thiamine diphosphate + Enzyme N6-(lipoyl)lysine <=> [Dihydrolipoyllysine-residue acetyltransferase] S-acetyldihydrolipoyllysine + Thiamin diphosphate (R03270, EC 1.2.4.1). Catalysed by pyruvate dehydrogenase E1 component: aceE.
Step 3: [Dihydrolipoyllysine-residue acetyltransferase] S-acetyldihydrolipoyllysine => Acetyl-CoA + Enzyme N6-(dihydrolipoyl)lysine. Acetyl-CoA + Enzyme N6-(dihydrolipoyl)lysine <=> CoA + [Dihydrolipoyllysine-residue acetyltransferase] S-acetyldihydrolipoyllysine (R02569, EC 2.3.1.12). Catalysed by pyruvate dehydrogenase E2 component (dihydrolipoyllysine-residue acetyltransferase): aceF (NYR30_03830).
- Alternative to steps 1-3: Pyruvate => Acetyl-CoA. Pyruvate + CoA + NAD+ <=> Acetyl-CoA + CO2 + NADH + H+ (R00209, EC 1.2.1.104). Catalysed by pyruvate dehydrogenase E1 component: aceE; dihydrolipoyl dehydrogenase: lpdA (NYR30_03835); pyruvate dehydrogenase E2 component (dihydrolipoyllysine-residue acetyltransferase): aceF.
Step 4: Enzyme N6-(dihydrolipoyl)lysine <=> Enzyme N6-(lipoyl)lysine. Enzyme N6-(dihydrolipoyl)lysine + NAD+ <=> Enzyme N6-(lipoyl)lysine + NADH + H+ (R07618, EC 1.8.1.4). Catalysed by dihydrolipoyl dehydrogenase: lpdA.

Lipoic acid biosynthesis, plants and bacteria, octanoyl-ACP => dihydrolipoyl-E2/H (module M00881, complete in this genome)
Step 1: Octanoyl-[acp] => [Lipoyl-carrier protein E2]-N6-octanoyl-L-lysine. Octanoyl-[acp] + Lipoyl-carrier protein E2 <=> [Lipoyl-carrier protein E2]-N6-octanoyl-L-lysine + Acyl-carrier protein (R12427, EC 2.3.1.181). Catalysed by lipoyl(octanoyl) transferase: lipB (NYR30_00585).
Step 2: [Lipoyl-carrier protein E2]-N6-octanoyl-L-lysine => Enzyme N6-(dihydrolipoyl)lysine. [Lipoyl-carrier protein E2]-N6-octanoyl-L-lysine + [Fe-S] cluster scaffold protein carrying a [4Fe-4S]2+ cluster + 2 S-Adenosyl-L-methionine + 2 Reduced [2Fe-2S] ferredoxin + 8 H+ <=> Enzyme N6-(dihydrolipoyl)lysine + [Fe-S] cluster scaffold protein + 2 Hydrogen sulfide + 4 Fe2+ + 2 L-Methionine + 2 5'-Deoxyadenosine + 2 Oxidized [2Fe-2S] ferredoxin (R12423, EC 2.8.1.8). Catalysed by lipoyl synthase: lipA (NYR30_00580).
Step 3: From the substrate of step 1: Octanoyl-[acp] => [Glycine cleavage system H]-N6-octanoyl-L-lysine. Octanoyl-[acp] + Glycine cleavage system H <=> [Glycine cleavage system H]-N6-octanoyl-L-lysine + Acyl-carrier protein (R12428, EC 2.3.1.181). Catalysed by lipoyl(octanoyl) transferase: lipB.
Step 4: [Glycine cleavage system H]-N6-octanoyl-L-lysine => Dihydrolipoylprotein. [Glycine cleavage system H]-N6-octanoyl-L-lysine + [Fe-S] cluster scaffold protein carrying a [4Fe-4S]2+ cluster + 2 S-Adenosyl-L-methionine + 2 Reduced [2Fe-2S] ferredoxin + 8 H+ <=> Dihydrolipoylprotein + [Fe-S] cluster scaffold protein + 2 Hydrogen sulfide + 4 Fe2+ + 2 L-Methionine + 2 5'-Deoxyadenosine + 2 Oxidized [2Fe-2S] ferredoxin (R12424, EC 2.8.1.8). Catalysed by lipoyl synthase: lipA.

Further reactions
- Dihydrolipoylprotein <=> Lipoylprotein. Dihydrolipoylprotein + NAD+ <=> Lipoylprotein + NADH + H+ (R03815, EC 1.8.1.4). Catalysed by dihydrolipoyl dehydrogenase: lpdA.
- 2-Oxoglutarate + Thiamin diphosphate => 3-Carboxy-1-hydroxypropyl-ThPP. 2-Oxoglutarate + Thiamin diphosphate <=> 3-Carboxy-1-hydroxypropyl-ThPP + CO2 (R00621, EC 1.2.4.2). Catalysed by 2-oxoglutarate dehydrogenase E1 component: sucA (NYR30_03435).
- 3-Carboxy-1-hydroxypropyl-ThPP + Enzyme N6-(lipoyl)lysine <=> [Dihydrolipoyllysine-residue succinyltransferase] S-succinyldihydrolipoyllysine + Thiamin diphosphate (R03316, EC 1.2.4.2). Catalysed by 2-oxoglutarate dehydrogenase E1 component: sucA.
- [Dihydrolipoyllysine-residue succinyltransferase] S-glutaryldihydrolipoyllysine => Enzyme N6-(dihydrolipoyl)lysine + Glutaryl-CoA. Glutaryl-CoA + Enzyme N6-(dihydrolipoyl)lysine <=> CoA + [Dihydrolipoyllysine-residue succinyltransferase] S-glutaryldihydrolipoyllysine (R02571, EC 2.3.1.61). Catalysed by 2-oxoglutarate dehydrogenase E2 component (dihydrolipoamide succinyltransferase): odhB (NYR30_03440).
- [Dihydrolipoyllysine-residue succinyltransferase] S-succinyldihydrolipoyllysine => Succinyl-CoA + Enzyme N6-(dihydrolipoyl)lysine. Succinyl-CoA + Enzyme N6-(dihydrolipoyl)lysine <=> CoA + [Dihydrolipoyllysine-residue succinyltransferase] S-succinyldihydrolipoyllysine (R02570, EC 2.3.1.61). Catalysed by 2-oxoglutarate dehydrogenase E2 component (dihydrolipoamide succinyltransferase): odhB.

Modules complete in this genome
- Pyruvate oxidation, pyruvate => acetyl-CoA (M00307)
- Lipoic acid biosynthesis, plants and bacteria, octanoyl-ACP => dihydrolipoyl-E2/H (M00881)
